Organism: Helicobacter jaachi. Proteins placed by automatic annotation (unreviewed entries).

Member: phosphatidylglycerol--prolipoprotein diacylglyceryl transferase (EC 2.5.1.145). Genes: lgt (LS71_007085, A0A4U8TAP9)
  L-cysteinyl-[prolipoprotein] + a 1,2-diacyl-sn-glycero-3-phospho-(1'-sn-glycerol) = an S-1,2-diacyl-sn-glyceryl-L-cysteinyl-[prolipoprotein] + sn-glycerol 1-phosphate + H(+) [RHEA:56712]

Pathway: lipoprotein biosynthesis (diacylglyceryl transfer) (protein modification) in Helicobacter jaachi.
